A KEGG organism pathway
Organism: Parapusillimonas sp. JC17 (Prokaryotes > Bacteria > Betaproteobacteria > Parapusillimonas)
Genes are placed on KEGG's reference pathway by orthology. The organism may not use every step.
Only part of this genome's gene assignments is listed here.

Reactions
  L-Tyrosine <=> 3-(4-Hydroxyphenyl)pyruvate. L-Tyrosine + 2-Oxoglutarate <=> 3-(4-Hydroxyphenyl)pyruvate + L-Glutamate (R00734, EC 2.6.1.9). Catalysed by histidinol-phosphate aminotransferase: hisC (ACSBPU_12220), hisC (ACSBPU_12655).
  4-Maleylacetoacetate <=> 4-Fumarylacetoacetate (R03181, EC 5.2.1.2). Catalysed by maleylacetoacetate isomerase: maiA (ACSBPU_07510).

This pathway is Tyrosine metabolism - Parapusillimonas sp. JC17.
KEGG pathway pajc00350
Class: Metabolism > Amino acid metabolism
